Menaquinone biosynthesis in Pseudorhodoplanes sinuspersici

Class: Quinol/quinone metabolism. Proteins placed by automatic annotation (unreviewed entries).

Sub-pathway: menaquinol from 1,4-dihydroxy-2-naphthoate
Step 2 of 2: demethylmenaquinone methyltransferase (EC 2.1.1.163); 2-methoxy-6-polyprenyl-1,4-benzoquinol methylase (EC 2.1.1.201). Genes: ubiE (CAK95_11035, A0A1W6ZQN0)
  a 2-demethylmenaquinol + S-adenosyl-L-methionine = a menaquinol + S-adenosyl-L-homocysteine + H(+) [RHEA:42640]
  a 2-methoxy-6-(all-trans-polyprenyl)benzene-1,4-diol + S-adenosyl-L-methionine = a 5-methoxy-2-methyl-3-(all-trans-polyprenyl)benzene-1,4-diol + S-adenosyl-L-homocysteine + H(+) [RHEA:28286]
